CTP biosynthesis via salvage pathway in Acetoanaerobium noterae

Class: Pyrimidine metabolism. Proteins placed by automatic annotation (unreviewed entries).

Sub-pathway: CTP from cytidine
Step 1 of 3: uridine/cytidine kinase (EC 2.7.1.48). Genes: udk (SAMN02745120_0314, A0A1T4ZRY6)
  cytidine + ATP = CMP + ADP + H(+) [RHEA:24674]
  uridine + ATP = UMP + ADP + H(+) [RHEA:16825]
